A KEGG organism pathway
Organism: Streptomyces inhibens (Prokaryotes > Bacteria > Actinomycetota > Streptomyces)
The steps and any description are KEGG's general ones. This genome's genes are matched to them by orthology.

Genes
* KI385_12800: anthranilate synthase component I [K01657; EC 4.1.3.27]
* KI385_13215: 3-deoxy-7-phosphoheptulonate synthase class II [K01626; EC 2.5.1.54]
* KI385_13220: anthranilate synthase family protein [K13063; EC 2.6.1.86]
* KI385_33070: response regulator [K07667]
* KI385_25630: glutamate decarboxylase [K01580; EC 4.1.1.15]
* KI385_08930: APC family permease [K20265]
* KI385_39785: APC family permease [K20265]
* KI385_03755: extracellular solute-binding protein [K02055]
* KI385_07410: ABC transporter substrate-binding protein [K02055]
* KI385_08520: extracellular solute-binding protein [K02055]
* KI385_07400: ABC transporter permease [K02053]
* KI385_07405: ABC transporter permease [K02054]
* KI385_07415: ABC transporter ATP-binding protein [K02052]
* KI385_12550: branched-chain amino acid ABC transporter substrate-binding protein [K01999]
* KI385_27525: ABC transporter substrate-binding protein [K01999]
* KI385_12555: branched-chain amino acid ABC transporter permease [K01997]
* KI385_12560: branched-chain amino acid ABC transporter permease [K01998]
* KI385_12565: ABC transporter ATP-binding protein [K01995]
* KI385_12570: ABC transporter ATP-binding protein [K01996]
* KI385_40310: M4 family metallopeptidase [K20273]
* KI385_07715: acyl-CoA synthetase [K01897; EC 6.2.1.3]
* KI385_07785: AMP-binding protein [K01897; EC 6.2.1.3]
* KI385_10725: AMP-binding protein [K01897; EC 6.2.1.3]
* KI385_13290: AMP-dependent synthetase/ligase [K01897; EC 6.2.1.3]
* KI385_16145: AMP-binding protein [K01897; EC 6.2.1.3]
* KI385_17615: AMP-dependent synthetase/ligase [K01897; EC 6.2.1.3]
* KI385_21030: AMP-dependent synthetase/ligase [K01897; EC 6.2.1.3]
* KI385_25235: acyl--CoA ligase [K01897; EC 6.2.1.3]
* KI385_34865: long-chain fatty acid--CoA ligase [K01897; EC 6.2.1.3]
* KI385_36155: AMP-binding protein [K01897; EC 6.2.1.3]
* KI385_37230: AMP-binding protein [K01897; EC 6.2.1.3]
* KI385_38425: long-chain fatty acid--CoA ligase [K01897; EC 6.2.1.3]
* KI385_43235: long-chain fatty acid--CoA ligase [K01897; EC 6.2.1.3]
* KI385_24800: Crp/Fnr family transcriptional regulator [K10914]
* KI385_24900: Crp/Fnr family transcriptional regulator [K10914]
* ribA (KI385_06415): GTP cyclohydrolase II [K01497; EC 3.5.4.25]
* ribD (KI385_09310): bifunctional diaminohydroxyphosphoribosylaminopyrimidine deaminase/5-amino-6-(5-phosphoribosylamino)uracil reductase RibD [K11752; EC 3.5.4.26, 1.1.1.193]
* KI385_29245: ABC transporter substrate-binding protein [K15580]
* KI385_29250: ABC transporter permease [K15581]
* KI385_29255: ABC transporter permease [K15582]
* KI385_29260: ABC transporter ATP-binding protein [K15583]
* KI385_29270: dipeptide ABC transporter ATP-binding protein [K10823]
* KI385_01445: ABC transporter substrate-binding protein [K02035]
* KI385_04305: ABC transporter substrate-binding protein [K02035]
* KI385_10385: ABC transporter substrate-binding protein [K02035]
* KI385_10390: ABC transporter substrate-binding protein [K02035]
* KI385_29235: ABC transporter family substrate-binding protein [K02035]
* KI385_29290: ABC transporter substrate-binding protein [K02035]
* KI385_29565: ABC transporter substrate-binding protein [K02035]
* KI385_31040: ABC transporter substrate-binding protein [K02035]
* KI385_37095: peptide ABC transporter substrate-binding protein [K02035]
* KI385_38690: ABC transporter substrate-binding protein [K02035]
* KI385_01440: ABC transporter permease [K02033]
* KI385_04315: ABC transporter permease [K02033]
* KI385_29285: ABC transporter permease [K02033]
* KI385_29575: ABC transporter permease [K02033]
* KI385_31045: ABC transporter permease [K02033]
* KI385_37100: ABC transporter permease [K02033]
* KI385_38695: ABC transporter permease [K02033]
* KI385_01435: ABC transporter permease subunit [K02034]
* KI385_04310: ABC transporter permease [K02034]
* KI385_29295: ABC transporter permease [K02034]
* KI385_29570: ABC transporter permease [K02034]
* KI385_31035: ABC transporter permease [K02034]
* KI385_37105: ABC transporter permease [K02034]
* KI385_38700: ABC transporter permease [K02034]
* KI385_01430: ATP-binding cassette domain-containing protein [K02031]
* KI385_04320: ABC transporter ATP-binding protein [K02031]
* KI385_29280: ABC transporter ATP-binding protein [K02031]
* KI385_29580: ABC transporter ATP-binding protein [K02031]
* KI385_31050: ABC transporter ATP-binding protein [K02031]
* KI385_37110: ABC transporter ATP-binding protein [K02031]
* KI385_38705: ABC transporter ATP-binding protein [K02031]
* KI385_04325: ATP-binding cassette domain-containing protein [K02032]
* KI385_29275: dipeptide ABC transporter ATP-binding protein [K02032]
* KI385_31055: dipeptide ABC transporter ATP-binding protein [K02032]
* yidC (KI385_23255): membrane protein insertase YidC [K03217]
* secE (KI385_20575): preprotein translocase subunit SecE [K03073]
* secG (KI385_12220): preprotein translocase subunit SecG [K03075]
* secY (KI385_13605): preprotein translocase subunit SecY [K03076]
* secY (KI385_20400): preprotein translocase subunit SecY [K03076]
* yajC (KI385_09645): preprotein translocase subunit YajC [K03210]
* secA (KI385_18290): preprotein translocase subunit SecA [K03070; EC 7.4.2.8]
* ftsY (KI385_31720): signal recognition particle-docking protein FtsY [K03110]
* ffh (KI385_31755): signal recognition particle protein [K03106; EC 3.6.5.4]
* KI385_21110: phospholipase [K01114; EC 3.1.4.3]
* KI385_31260: phospholipase C, phosphocholine-specific [K01114; EC 3.1.4.3]
* KI385_34750: phospholipase C, phosphocholine-specific [K01114; EC 3.1.4.3]
* KI385_28605: lanthionine synthetase C family protein [K20484; EC 3.13.2.4]

Name of this pathway: Quorum sensing - Streptomyces inhibens
KEGG pathway sine02024
Class: Cellular Processes > Cellular community - prokaryotes
